Amino acids and related molecules in Dethiobacter alkaliphilus AHT 1
Subsystem of EMBL GEMs Dethiobacter alkaliphilus AHT 1, a genome-scale metabolic model of Dethiobacter alkaliphilus AHT 1. It holds 10 reactions and 9 genes.
The model file names no subsystems; reactions are grouped by the subsystem or pathway that their identifiers have in BiGG, VMH, KEGG or MetaCyc, so a group may be only a fragment of its pathway.

1. Dihydroxy acid dehydratase  2 3 dihydroxy 3 methylpentanoate
   (R)-2,3-Dihydroxy-3-methylpentanoate -> H2O + R 2 Oxo 3 methylpentanoate  (cytosol)

2. Isoleucine dehydrogenase, EC 1.4.1.20, 1.4.1.9
   H2O + L-Isoleucine + NAD+ <-> H+ + NADH + Ammonium + R 2 Oxo 3 methylpentanoate  (cytosol)
   Genes: WP_008518509.1

3. Imidazole glycerol 3 phosphate synthase, EC 2.4.2.-, 4.1.3.-, 4.3.2.
   L-Glutamine + 5-[(5-phospho-1-deoxyribulos-1-ylamino)methylideneamino]-1-(5-phosphoribosyl)imidazole-4-carboxamide -> 5-Amino-1-(5-Phospho-D-ribosyl)imidazole-4-carboxamide + D-erythro-1-(Imidazol-4-yl)glycerol 3-phosphate + L-Glutamate + 2 H+  (cytosol)
   Genes: WP_008516134.1

4. Imidazoleglycerol phosphate dehydratase, EC 4.2.1.19
   D-erythro-1-(Imidazol-4-yl)glycerol 3-phosphate + H+ -> H2O + 3-(Imidazol-4-yl)-2-oxopropyl phosphate  (cytosol)
   Genes: WP_008516137.1

5. Histidinol phosphate transaminase, EC 2.6.1.9
   L-Glutamate + 3-(Imidazol-4-yl)-2-oxopropyl phosphate -> 2-Oxoglutarate + H+ + L-Histidinol phosphate  (cytosol)
   Genes: WP_008514176.1 or WP_008516136.1

6. Ornithine transacetylase, EC 2.3.1.35
   N2-Acetyl-L-ornithine + L-Glutamate <-> N-Acetyl-L-glutamate + L Ornithine  (cytosol)
   Genes: WP_008516777.1

7. Ornithine carbamoyltransferase, EC 2.1.3.3
   Carbamoyl phosphate + L Ornithine <-> L-Citrulline + H+ + Phosphate  (cytosol)
   Genes: WP_008516780.1

8. Methylmalonate semialdehyde dehydrogenase  acylating
   CoA + NAD+ + S Methylmalonate semialdehyde -> CO2 + NADH + Propanoyl-CoA  (cytosol)

9. Phosphoribosyl AMP cyclohydrolase, EC 3.5.4.19
   H+ + H2O + 1-(5-Phosphoribosyl)-AMP -> 1-(5-Phosphoribosyl)-5-[(5-phosphoribosylamino)methylideneamino]imidazole-4-carboxamide  (cytosol)
   Genes: WP_008516132.1

10. 2 keto 4 methylthiobutyrate transamination
   L-Aspartate + 2-keto-4-methylthiobutyrate -> L-Methionine + Oxaloacetate  (cytosol)
   Genes: WP_040378648.1